Organism: Populus trichocarpa
Source: MapMan bin assignment (PLAZA 5.0)

Cryptochrome-mediated photoperception (35):
LOC18094494, LOC18096237, LOC18098121, LOC18099267, LOC18099489, LOC18099855, LOC18100781, LOC18102473, LOC18105544, LOC7454592, LOC7456372, LOC7456825, LOC7457571, LOC7460057, LOC7460058, LOC7460787, LOC7461224, LOC7462032, LOC7468956, LOC7471175, LOC7472635, LOC7473193, LOC7473229, LOC7474855, LOC7482233,
LOC7483457, LOC7485941, LOC7486597, LOC7488588, LOC7489769, LOC7493520, LOC7495156, LOC7496539, Potri.004G203000, Potri.008G166632

Phototropin-mediated photoperception (11):
- LOC127905518 (protein PHYTOCHROME KINASE SUBSTRATE 4-like)
- LOC7456298 (protein PHYTOCHROME KINASE SUBSTRATE 4)
- LOC7464743 (root phototropism protein 2)
- LOC7467655 (phototropin-1)
- Potri.009G170640
- LOC7494653 (root phototropism protein 2)
- LOC18098048 (serine/threonine-protein kinase BLUS1)
- LOC18098184 (phototropin-2)
- LOC7468949 (serine/threonine-protein kinase BLUS1)
- LOC7467530 (serine/threonine-protein kinase BLUS1)
- LOC18105795 (protein PHYTOCHROME KINASE SUBSTRATE 3)

Zeitlupe-mediated photoperception (6):
- LOC18100482 (adagio protein 1)
- LOC7459749 (adagio protein 3)
- LOC7467800 (protein GIGANTEA)
- LOC7482913 (adagio protein 3)
- LOC7488958 (adagio protein 1)
- LOC7492485 (protein GIGANTEA)

PLP-mediated photoperception (2):
- LOC7460504 (protein TWIN LOV 1)
- LOC7494795 (protein TWIN LOV 1)

MapMan bin: External stimuli response > light > UV-A/blue light
Identifier: 26.1.2
Parent bin: External stimuli response > light
Child terms with annotated genes: External stimuli response > light > UV-A/blue light > cryptochrome-mediated photoperception (35); External stimuli response > light > UV-A/blue light > phototropin-mediated photoperception (11); External stimuli response > light > UV-A/blue light > zeitlupe-mediated photoperception (6); External stimuli response > light > UV-A/blue light > PLP-mediated photoperception (2)
